MapMan bin: RNA homeostasis > mRNA silencing > miRNA pathway > miRNA biogenesis > regulatory protein *(AAR2)
Species: Solanum tuberosum
Database: MapMan bin assignment (Mercator4 v7, UniTato)
Identifier: 16.5.1.1.7
Parent bin: RNA homeostasis > mRNA silencing > miRNA pathway > miRNA biogenesis

Genes assigned to this bin (1):
- Soltu.DM.02G026640
